AMP biosynthesis via de novo pathway in Plenodomus lingam JN3

Class: Purine metabolism. Proteins placed by automatic annotation (unreviewed entries).

Sub-pathway: AMP from IMP
Step 1 of 2: adenylosuccinate synthase (EC 6.3.4.4). Genes: LEMA_P095850.1 (E5A3G3)
  IMP + L-aspartate + GTP = N(6)-(1,2-dicarboxyethyl)-AMP + GDP + phosphate + 2 H(+) [RHEA:15753]
Step 2 of 2: adenylosuccinate lyase (EC 4.3.2.2). Genes: LEMA_P121010.1 (E4ZSF7)
  (2S)-2-[5-amino-1-(5-phospho-beta-D-ribosyl)imidazole-4-carboxamido]succinate = 5-amino-1-(5-phospho-beta-D-ribosyl)imidazole-4-carboxamide + fumarate [RHEA:23920]
  N(6)-(1,2-dicarboxyethyl)-AMP = fumarate + AMP [RHEA:16853]
